# Inflammatory mediator regulation of TRP channels - Rhinolophus hipposideros (lesser horseshoe bat)
KEGG pathway rhii04750
Organism: Rhinolophus hipposideros (lesser horseshoe bat) (Eukaryotes > Animals > Mammals > Chiroptera)
Projected from a reference pathway through KEGG orthologs, so not all of it need apply to this organism.
Only part of this genome's gene assignments is listed here.
Class: Organismal Systems > Sensory system

## Interactions and regulation (reference wiring, genes placed by orthology)
  Prostaglandin E2 activates PTGER2.
  PTGER2 activates LOC308490892/LOC308490893.
  LOC308490892/LOC308490893 activates ADCY1 group (ADCY1, ADCY2, ADCY3, ADCY4, ADCY5).
  ADCY1 group activates 3',5'-Cyclic AMP.
  3',5'-Cyclic AMP activates PRKACB/PRKACA.
  PRKACB/PRKACA activates TRPV1 by phosphorylation.
  PRKACB/PRKACA indirectly activates TRPV4.
  Serotonin activates HTR2A/HTR2B.
  HTR2A/HTR2B activates LOC308504853.
  LOC308504853 activates PLA2G4A group (PLA2G4A, PLA2G4F, PLA2G4E, PLA2G4D, PLA2G6) and PLCB4 group (PLCB4, PLCB1, PLCB2, PLCB3).
  PLA2G4A group activates Arachidonate.
  PLCB4 group activates D-myo-Inositol 1,4,5-trisphosphate and Diacylglycerol.
  D-myo-Inositol 1,4,5-trisphosphate activates ITPR1/ITPR2.
  Diacylglycerol activates PRKCE.
  PRKCE activates TRPV1.
  BDKRB2 activates LOC308504853.
  PLA2G4A group activates Arachidonate/(5Z,7E,9E,14Z,17Z)-Icosapentaenoate and Lysophospholipid.
  5,6-EET/8,9-EET activates TRPV4.
  Diacylglycerol activates PRKCA group (PRKCA, PRKCB, PRKCG, PRKCD, PRKCE, PRKCQ).
  PRKCA group activates TRPV4 by phosphorylation.
  Histamine activates HRH1.
  HRH1 activates LOC308504853.
  ATP activates P2RY2.
  P2RY2 activates LOC308504853.
  Calcium cation activates PRKCE.
  12(S)-HPETE activates TRPV1.
  H+ activates TRPV1 and ASIC2/ASIC5.
  Calcium cation activates TRPV1 and CALM3 group (CALM3, CALM1, CALML4, CALML6, CALM2, LOC308488488, LOC308494843, LOC308497357, LOC308501159).
  CALM3 group activates CAMK2A group (CAMK2A, CAMK2G, CAMK2D, CAMK2B).
  CAMK2A group activates TRPV1 by phosphorylation.
  Capsaicin activates TRPV1.
  12(S)-HPETE/15(S)-HPETE/5(S)-HETE activates TRPV1.
  Phorbol activates TRPV4.
  IL1B activates IL1R1/IL1RAP.
  IL1R1/IL1RAP indirectly activates MAP2K3.
  MAP2K3 activates MAPK13 group (MAPK13, MAPK14, MAPK12, MAPK9, MAPK10, MAPK8).
  MAPK13 group indirectly activates TRPV1.
  Resiniferatoxin activates TRPV1.
  N-Arachidonyldopamine activates TRPV1.
  Anandamide activates TRPV1.
  Ethanol activates TRPV1.
  NGF activates NTRK1.
  NTRK1 activates PLCG1/PLCG2 and PIK3CA group (PIK3CA, PIK3CD, PIK3CB, PIK3R1, PIK3R2, LOC308500685).
  PIK3CA group activates PRKCD.
  PRKCD activates SRC.
  SRC activates TRPV1 by phosphorylation.
  TRPV1 indirectly activates TRPV1.
  PLCG1/PLCG2 activates Diacylglycerol and D-myo-Inositol 1,4,5-trisphosphate.
  PRKCE activates TRPV1 by phosphorylation.

## Genes
  PIK3CA (308489018): phosphatidylinositol-4,5-bisphosphate 3-kinase catalytic subunit alpha/beta/delta [K00922; EC 2.7.1.153]
  PIK3CD (308501275): phosphatidylinositol-4,5-bisphosphate 3-kinase catalytic subunit alpha/beta/delta [K00922; EC 2.7.1.153]
  PIK3CB (308507213): phosphatidylinositol-4,5-bisphosphate 3-kinase catalytic subunit alpha/beta/delta [K00922; EC 2.7.1.153]
  PLCG1 (308490903): phosphatidylinositol phospholipase C, gamma-1 [K01116; EC 3.1.4.11]
  LOC308488488 (308488488): calmodulin [K02183]
  CALM3 (308490358): calmodulin [K02183]
  LOC308494843 (308494843): calmodulin [K02183]
  LOC308497357 (308497357): calmodulin [K02183]
  CALM1 (308497999): calmodulin [K02183]
  CALML4 (308498425): calmodulin [K02183]
  CALML6 (308500967): calmodulin [K02183]
  LOC308501159 (308501159): calmodulin [K02183]
  CALM2 (308506330): calmodulin [K02183]
  NGF (308487169): nerve growth factor, beta [K02582]
  PIK3R1 (308499960): phosphoinositide-3-kinase regulatory subunit alpha/beta/delta [K02649]
  LOC308500685 (308500685): phosphoinositide-3-kinase regulatory subunit alpha/beta/delta [K02649]
  PIK3R2 (308509166): phosphoinositide-3-kinase regulatory subunit alpha/beta/delta [K02649]
  PRKCA (308488212): classical protein kinase C alpha type [K02677; EC 2.7.11.13]
  NTRK1 (308487239): neurotrophic tyrosine kinase receptor type 1 [K03176; EC 2.7.10.1]
  BDKRB2 (308497376): bradykinin receptor B2 [K03916]
  HRH1 (308507545): histamine receptor H1 [K04149]
  HTR2A (308496924): 5-hydroxytryptamine receptor 2 [K04157]
  HTR2B (308498734): 5-hydroxytryptamine receptor 2 [K04157]
  PTGER2 (308497684): prostaglandin E receptor 2 [K04259]
  P2RY2 (308503725): P2Y purinoceptor 2 [K04269]
  PRKACB (308500581): protein kinase A [K04345; EC 2.7.11.11]
  PRKACA (308509116): protein kinase A [K04345; EC 2.7.11.11]
  IL1R1 (308505611): interleukin 1 receptor type I [K04386]
  MAP2K3 (308488160): mitogen-activated protein kinase kinase 3 [K04432; EC 2.7.12.2]
  MAPK9 (308491899): mitogen-activated protein kinase 8/9/10 (c-Jun N-terminal kinase) [K04440; EC 2.7.11.24]
  MAPK10 (308493796): mitogen-activated protein kinase 8/9/10 (c-Jun N-terminal kinase) [K04440; EC 2.7.11.24]
  MAPK8 (308508380): mitogen-activated protein kinase 8/9/10 (c-Jun N-terminal kinase) [K04440; EC 2.7.11.24]
  MAPK13 (308495952): p38 MAP kinase [K04441; EC 2.7.11.24]
  MAPK14 (308495953): p38 MAP kinase [K04441; EC 2.7.11.24]
  MAPK12 (308501737): p38 MAP kinase [K04441; EC 2.7.11.24]
  CAMK2A (308491482): calcium/calmodulin-dependent protein kinase (CaM kinase) II [K04515; EC 2.7.11.17]
  CAMK2G (308507873): calcium/calmodulin-dependent protein kinase (CaM kinase) II [K04515; EC 2.7.11.17]
  CAMK2D (308509327): calcium/calmodulin-dependent protein kinase (CaM kinase) II [K04515; EC 2.7.11.17]
  CAMK2B (308510569): calcium/calmodulin-dependent protein kinase (CaM kinase) II [K04515; EC 2.7.11.17]
  IL1B (308506043): interleukin 1 beta [K04519]
  LOC308490892 (308490892): guanine nucleotide-binding protein G(s) subunit alpha [K04632]
  LOC308490893 (308490893): guanine nucleotide-binding protein G(s) subunit alpha [K04632]
  LOC308504853 (308504853): guanine nucleotide-binding protein G(q) subunit alpha [K04634]
  IL1RAP (308505280): interleukin 1 receptor accessory protein [K04723]
  ASIC2 (308488893): acid-sensing ion channel 2 [K04828]
  ASIC5 (308508923): acid-sensing ion channel 5 [K04832]
  ITPR1 (308507051): inositol 1,4,5-triphosphate receptor type 1 [K04958]
  ITPR2 (308502751): inositol 1,4,5-triphosphate receptor type 2 [K04959]
  TRPV4 (308492261): transient receptor potential cation channel subfamily V member 4 [K04973]
  TRPV1 (308488504): transient receptor potential cation channel subfamily V member 1 [K05222]
  IGF1 (308502349): insulin-like growth factor 1 [K05459]
  SRC (308490806): tyrosine-protein kinase Src [K05704; EC 2.7.10.2]
  PLCB4 (308490811): phosphatidylinositol phospholipase C, beta [K05858; EC 3.1.4.11]
  PLCB1 (308491341): phosphatidylinositol phospholipase C, beta [K05858; EC 3.1.4.11]
  PLCB2 (308497538): phosphatidylinositol phospholipase C, beta [K05858; EC 3.1.4.11]
  PLCB3 (308504243): phosphatidylinositol phospholipase C, beta [K05858; EC 3.1.4.11]
  PLCG2 (308489768): phosphatidylinositol phospholipase C, gamma-2 [K05859; EC 3.1.4.11]
  PRKCD (308507757): novel protein kinase C delta type [K06068; EC 2.7.11.13]
  LOC308508003 (308508003): cytochrome P450 family 2 subfamily C [K07413; EC 1.14.14.1]
  LOC308508158 (308508158): cytochrome P450 family 2 subfamily C [K07413; EC 1.14.14.1]
  CYP2J2 (308501318): cytochrome P450 family 2 subfamily J [K07418; EC 1.14.14.1, 1.14.14.73, 1.14.14.74, 1.14.14.75]
  ADCY1 (308510581): adenylate cyclase 1 [K08041; EC 4.6.1.1]
  ADCY2 (308500075): adenylate cyclase 2 [K08042; EC 4.6.1.1]
  ADCY3 (308506087): adenylate cyclase 3 [K08043; EC 4.6.1.1]
  ADCY4 (308497683): adenylate cyclase 4 [K08044; EC 4.6.1.1]
  ADCY5 (308487676): adenylate cyclase 5 [K08045; EC 4.6.1.1]
  PLA2G4A (308487767): cytosolic phospholipase A2 [K16342; EC 3.1.1.4]
  PLA2G4F (308497563): cytosolic phospholipase A2 [K16342; EC 3.1.1.4]
  PLA2G4E (308497718): cytosolic phospholipase A2 [K16342; EC 3.1.1.4]
  PLA2G4D (308498174): cytosolic phospholipase A2 [K16342; EC 3.1.1.4]
  PLA2G6 (308501755): calcium-independent phospholipase A2 [K16343; EC 3.1.1.4]
  PRKCE (308505956): novel protein kinase C epsilon type [K18050; EC 2.7.11.13]
  PRKCQ (308499961): novel protein kinase C theta type [K18052; EC 2.7.11.13]
  PRKCB (308493456): classical protein kinase C beta type [K19662; EC 2.7.11.13]
  PRKCG (308490169): classical protein kinase C gamma type [K19663; EC 2.7.11.13]
